Organism: Fischerella muscicola CCMEE 5323. Proteins placed by automatic annotation (unreviewed entries).

Sub-pathway: malonyl-CoA from acetyl-CoA
Step 1 of 1: biotin carboxylase (EC 6.3.4.14). Genes: accC (CEN44_17300, A0A2N6K0L5)
  N(6)-biotinyl-L-lysyl-[protein] + hydrogencarbonate + ATP = N(6)-carboxybiotinyl-L-lysyl-[protein] + ADP + phosphate + H(+) [RHEA:13501]
Step 1 of 1: acetyl-CoA carboxytransferase (EC 2.1.3.15). Genes: accA (CEN44_25815, A0A2N6JVY6), accD (CEN44_03125, A0A2N6K7V9)
  N(6)-carboxybiotinyl-L-lysyl-[protein] + acetyl-CoA = N(6)-biotinyl-L-lysyl-[protein] + malonyl-CoA [RHEA:54728]

Pathway: malonyl-CoA biosynthesis (lipid metabolism) in Fischerella muscicola CCMEE 5323.
